Organism: Arenibacter echinorum. Proteins placed by automatic annotation (unreviewed entries).

Member: ribonucleoside-diphosphate reductase (EC 1.17.4.1). Genes: LV92_01428 (A0A327RKP9)
  a 2'-deoxyribonucleoside 5'-diphosphate + [thioredoxin]-disulfide + H2O = a ribonucleoside 5'-diphosphate + [thioredoxin]-dithiol [RHEA:23252]
Other members. Genes: LV92_01427 (A0A327RBG1)

Pathway: DNA replication (genetic information processing) in Arenibacter echinorum.
